Organism: Homo sapiens
Evidence: text mining, prediction, high-throughput screens or automatic expansion of pathway diagrams; not curated as such by hand

Text-mined or predicted regulation:
Transcription factors without a cited paper, each regulates transcription of [this gene product]: CEBPA, CTCF, EGR1, ETS1, FOS, FOXP1, MITF, TFAP2C, ZNF263 [PAZAR, DoRothEA confidence D]; IRF9 [ReMap, DoRothEA confidence D]

Intercellular roles and location: intracellular, transmembrane
SignaLink pathways: Hedgehog

Target: EXTL1
Identifier: Q92935
Protein name: Exostosin-like 1